MapMan bin: Protein translocation > mitochondrion > outer mitochondrion membrane SAM insertion system > component SAM/Tob55
Species: Allium sativum
Database: MapMan bin assignment (PLAZA 5.0)
Identifier: 23.2.2.1
Parent bin: Protein translocation > mitochondrion > outer mitochondrion membrane SAM insertion system

Genes assigned to this bin (1):
- Asa3G01371
